Scf00524.g19019 targets
Utricularia gibba, PlantRegMap

Method: promoter motif matches that lie in conserved elements or pass the FunTFBS conservation filter

Targets with a functional binding site (FunTFBS) (4):
Scf00093.g8072, Scf00302.g15046, Scf00543.g19256, Scf00093.g8073

Targets with a motif in a conserved element (28):
Scf00006.g1086, Scf00042.g4864, Scf00051.g5504, Scf00059.g6131, Scf00066.g6546, Scf00070.g6790, Scf00094.g8149, Scf00110.g8972, Scf00158.g10960, Scf00158.g10961, Scf00187.g11876, Scf00201.g12377, Scf00207.g12587, Scf00339.g15795, Scf00373.g16488, Scf00401.g17043, Scf00465.g18114, Scf00491.g18560, Scf00504.g18725, Scf00506.g18767, Scf00592.g19864, Scf00612.g20085, Scf00765.g21551, Scf00982.g23107, Scf01035.g23391,
Scf01045.g23437, Scf01062.g23528, Scf01229.g24237
